Organism: Pedococcus bigeumensis. Proteins placed by automatic annotation (unreviewed entries).

Member: D-alanine--D-alanine ligase (EC 6.3.2.4). Genes: ddl (EAH86_13170, A0A502CWG5)
  2 D-alanine + ATP = D-alanyl-D-alanine + ADP + phosphate + H(+) [RHEA:11224]
Member: UDP-N-acetylmuramate dehydrogenase (EC 1.3.1.98). Genes: murB (EAH86_18455, A0A502CNQ1)
  UDP-N-acetyl-alpha-D-muramate + NADP(+) = UDP-N-acetyl-3-O-(1-carboxyvinyl)-alpha-D-glucosamine + NADPH + H(+) [RHEA:12248]
Member: glutamate racemase (EC 5.1.1.3). Genes: murI (EAH86_02610, A0A502D0S6)
  L-glutamate = D-glutamate [RHEA:12813]
Member: UDP-N-acetylmuramoyl-L-alanine--D-glutamate ligase (EC 6.3.2.9). Genes: murD (EAH86_19935, A0A502CLC5)
  UDP-N-acetyl-alpha-D-muramoyl-L-alanine + D-glutamate + ATP = UDP-N-acetyl-alpha-D-muramoyl-L-alanyl-D-glutamate + ADP + phosphate + H(+) [RHEA:16429]
Member: UDP-N-acetylglucosamine 1-carboxyvinyltransferase (EC 2.5.1.7). Genes: murA (EAH86_13145, A0A502CTJ9), murA (EAH86_12790, A0A502CWI0)
  phosphoenolpyruvate + UDP-N-acetyl-alpha-D-glucosamine = UDP-N-acetyl-3-O-(1-carboxyvinyl)-alpha-D-glucosamine + phosphate [RHEA:18681]
Member: UDP-N-acetylmuramate--L-alanine ligase (EC 6.3.2.8). Genes: murC (EAH86_19950, A0A502CKD9)
  UDP-N-acetyl-alpha-D-muramate + L-alanine + ATP = UDP-N-acetyl-alpha-D-muramoyl-L-alanine + ADP + phosphate + H(+) [RHEA:23372]
Member: UDP-N-acetylmuramoyl-L-alanyl-D-glutamate--2,6-diaminopimelate ligase (EC 6.3.2.13). Genes: murE (EAH86_19920, A0A502CIC5)
  UDP-N-acetyl-alpha-D-muramoyl-L-alanyl-D-glutamate + meso-2,6-diaminopimelate + ATP = UDP-N-acetyl-alpha-D-muramoyl-L-alanyl-gamma-D-glutamyl-meso-2,6-diaminopimelate + ADP + phosphate + H(+) [RHEA:23676]
Member: UDP-N-acetylmuramoyl-tripeptide--D-alanyl-D-alanine ligase (EC 6.3.2.10). Genes: murF (EAH86_19925, A0A502CIX8)
  D-alanyl-D-alanine + UDP-N-acetyl-alpha-D-muramoyl-L-alanyl-gamma-D-glutamyl-meso-2,6-diaminopimelate + ATP = UDP-N-acetyl-alpha-D-muramoyl-L-alanyl-gamma-D-glutamyl-meso-2,6-diaminopimeloyl-D-alanyl-D-alanine + ADP + phosphate + H(+) [RHEA:28374]
Member: phospho-N-acetylmuramoyl-pentapeptide-transferase (EC 2.7.8.13). Genes: mraY (EAH86_19930, A0A502CFS5), mraY (EAH86_12170, A0A502CT30)
  UDP-N-acetyl-alpha-D-muramoyl-L-alanyl-gamma-D-glutamyl-meso-2,6-diaminopimeloyl-D-alanyl-D-alanine + di-trans,octa-cis-undecaprenyl phosphate = di-trans,octa-cis-undecaprenyl diphospho-N-acetyl-alpha-D-muramoyl-L-alanyl-D-glutamyl-meso-2,6-diaminopimeloyl-D-alanyl-D-alanine + UMP [RHEA:28386]
Member: undecaprenyldiphospho-muramoylpentapeptide beta-N-acetylglucosaminyltransferase (EC 2.4.1.227). Genes: murG (EAH86_19945, A0A502CHX2)
  di-trans,octa-cis-undecaprenyl diphospho-N-acetyl-alpha-D-muramoyl-L-alanyl-D-glutamyl-meso-2,6-diaminopimeloyl-D-alanyl-D-alanine + UDP-N-acetyl-alpha-D-glucosamine = di-trans,octa-cis-undecaprenyl diphospho-[N-acetyl-alpha-D-glucosaminyl-(1->4)]-N-acetyl-alpha-D-muramoyl-L-alanyl-D-glutamyl-meso-2,6-diaminopimeloyl-D-alanyl-D-alanine + UDP + H(+) [RHEA:31227]
Member: lipid II isoglutaminyl synthase (glutamine-hydrolyzing) (EC 6.3.5.13); glutaminase (EC 3.5.1.2). Genes: gatD (EAH86_00525, A0A502D6T9)
  beta-D-GlcNAc-(1->4)-Mur2Ac(oyl-L-Ala-gamma-D-Glu-L-Lys-D-Ala-D-Ala)-di-trans,octa-cis-undecaprenyl diphosphate + L-glutamine + ATP + H2O = beta-D-GlcNAc-(1->4)-Mur2Ac(oyl-L-Ala-D-isoglutaminyl-L-Lys-D-Ala-D-Ala)-di-trans,octa-cis-undecaprenyl diphosphate + L-glutamate + ADP + phosphate + H(+) [RHEA:57928]
  L-glutamine + H2O = L-glutamate + NH4(+) [RHEA:15889]
Member: lipid II isoglutaminyl synthase (glutamine-hydrolyzing) (EC 6.3.5.13). Genes: murT (EAH86_00520, A0A502D1R8)
  beta-D-GlcNAc-(1->4)-Mur2Ac(oyl-L-Ala-gamma-D-Glu-L-Lys-D-Ala-D-Ala)-di-trans,octa-cis-undecaprenyl diphosphate + L-glutamine + ATP + H2O = beta-D-GlcNAc-(1->4)-Mur2Ac(oyl-L-Ala-D-isoglutaminyl-L-Lys-D-Ala-D-Ala)-di-trans,octa-cis-undecaprenyl diphosphate + L-glutamate + ADP + phosphate + H(+) [RHEA:57928]
  beta-D-GlcNAc-(1->4)-Mur2Ac(oyl-L-Ala-gamma-D-Glu-L-Lys-D-Ala-D-Ala)-di-trans,octa-cis-undecaprenyl diphosphate + ATP = beta-D-GlcNAc-(1->4)-Mur2Ac(oyl-L-Ala-gamma-D-O-P-Glu-L-Lys-D-Ala-D-Ala)-di-trans,octa-cis-undecaprenyl diphosphate + ADP [RHEA:59488]
  beta-D-GlcNAc-(1->4)-Mur2Ac(oyl-L-Ala-gamma-D-O-P-Glu-L-Lys-D-Ala-D-Ala)-di-trans,octa-cis-undecaprenyl diphosphate + NH4(+) = beta-D-GlcNAc-(1->4)-Mur2Ac(oyl-L-Ala-D-isoglutaminyl-L-Lys-D-Ala-D-Ala)-di-trans,octa-cis-undecaprenyl diphosphate + phosphate + H(+) [RHEA:57932]
Other members. Genes: EAH86_11865 (A0A502CTU3), EAH86_08100 (A0A502CZI8)

Pathway: peptidoglycan biosynthesis (cell wall biogenesis) in Pedococcus bigeumensis.
